MapMan bin: DNA damage response > homologous recombination repair (HR) > Smc5-Smc6 complex > NSE1-NSE3-NSE4 subcomplex > Kleisin-like bridging component NSE4
Species: Trochodendron aralioides
Database: MapMan bin assignment (PLAZA 5.0)
Identifier: 14.3.6.2.1
Parent bin: DNA damage response > homologous recombination repair (HR) > Smc5-Smc6 complex > NSE1-NSE3-NSE4 subcomplex

Genes assigned to this bin (3):
- TAR623G1535
- TAR633G2514
- TAR636G0698
